Organism: Sedimentibacter zth1, genome GCF_017352195.1 (Tissierellia); 7 of 11 orthologous groups of one pathway present.

- ThiC, 4-amino-2-methyl-5-hydroxymethylpyrimidine (HMP) synthase ThiC (COG0422; EC 4.1.99.17): JYG23_RS08885 (WP_207235302.1, 435 aa)
  5-amino-1-(5-phospho-beta-D-ribosyl)imidazole + S-adenosyl-L-methionine = 4-amino-2-methyl-5-(phosphooxymethyl)pyrimidine + CO + 5'-deoxyadenosine + formate + L-methionine + 3 H(+)
- ThiD, Hydroxymethylpyrimidine/phosphomethylpyrimidine kinase (COG0351; EC 2.7.1.49;EC 2.7.4.7): JYG23_RS02310 (WP_207236843.1, 259 aa)
  4-amino-5-hydroxymethyl-2-methylpyrimidine + ATP = 4-amino-2-methyl-5-(phosphooxymethyl)pyrimidine + ADP + H(+); 4-amino-2-methyl-5-(phosphooxymethyl)pyrimidine + ATP = 4-amino-2-methyl-5-(diphosphooxymethyl)pyrimidine + ADP
- ThiE, Thiamine monophosphate synthase (COG0352; EC 2.5.1.3): JYG23_RS02305 (WP_207236842.1, 213 aa)
  (1) 2-[(2R,5Z)-2-carboxy-4-methylthiazol-5(2H)-ylidene]ethyl phosphate + 4-amino-2-methyl-5-(diphosphooxymethyl)pyrimidine + 2 H(+) = thiamine phosphate + CO2 + diphosphate. (2) 2-(2-carboxy-4-methylthiazol-5-yl)ethyl phosphate + 4-amino-2-methyl-5-(diphosphooxymethyl)pyrimidine + 2 H(+) = thiamine phosphate + CO2 + diphosphate. (3) 4-methyl-5-(2-phosphooxyethyl)-thiazole + 4-amino-2-methyl-5-(diphosphooxymethyl)pyrimidine + H(+) = thiamine phosphate + diphosphate
- ThiI, Adenylyl- and sulfurtransferase ThiI (COG0301; EC 2.8.1.4): JYG23_RS05465 (WP_207237538.1, 386 aa)
  [ThiI sulfur-carrier protein]-S-sulfanyl-L-cysteine + a uridine in tRNA + 2 reduced [2Fe-2S]-[ferredoxin] + ATP + H(+) = [ThiI sulfur-carrier protein]-L-cysteine + a 4-thiouridine in tRNA + 2 oxidized [2Fe-2S]-[ferredoxin] + AMP + diphosphate
- ThiH, 2-iminoacetate synthase ThiH (COG1060; EC 4.1.99.19): JYG23_RS02285 (WP_207236838.1, 498 aa)
  L-tyrosine + S-adenosyl-L-methionine + NADPH = 2-iminoacetate + 4-methylphenol + 5'-deoxyadenosine + L-methionine + NADP(+)
- ThiM, Hydroxyethylthiazole kinase (COG2145; EC 2.7.1.50): JYG23_RS02300 (WP_207236841.1, 274 aa)
  5-(2-hydroxyethyl)-4-methylthiazole + ATP = 4-methyl-5-(2-phosphooxyethyl)-thiazole + ADP + H(+)
- ThiN, Thiamine pyrophosphokinase (COG1564; EC 2.7.6.2): JYG23_RS05250 (WP_207237497.1, 209 aa)
  thiamine + ATP = thiamine diphosphate + AMP + H(+)
Not found in this genome: ThiS (COG2104), ThiG (COG2022), ThiL (COG0611), ThiR (COG1992)

Pathway or system: Thiamine biosynthesis.
